Organism: Quercus suber
Source: CorkoakCyc enzyme list, placed on PMN pathways by enzyme name (computationally predicted pathway/genome database)

Steps:
1. H2O + L-arginine => urea + L-ornithine (EC 3.5.3.1)
   enzyme: arginase, encoded by LOC111988645
2. L-ornithine + H+ => putrescine + CO2 (EC 4.1.1.17)
   enzyme: ornithine decarboxylase, encoded by LOC112002646, LOC111993846, LOC111983340, LOC112031220, LOC112011313, LOC112011374

Genes (7): LOC111988645, LOC112002646, LOC111993846, LOC111983340, LOC112031220, LOC112011313, LOC112011374

The pathway described above is: putrescine biosynthesis III

Identifier: PWY-46
Synonyms: ODC pathway
Pathway class: Putrescine Biosynthesis
Part of: superpathway of polyamine biosynthesis II
Linked pathways: putrescine -> spermidine biosynthesis I
Evidence in the reference record: experimental

Summary (from the reference record of this pathway):
General Backround The polyamines (the most common of which are putrescine, spermidine, and spermine) are a group of positively charged organic polycations that are involved in many biological processes, including binding to nucleic acids, stabilizing membranes, and stimulating several enzymes [PMID 3157043, 4873311, 1409623, 2185470]. While it is clear that polyamines are essential for normal cell growth, we still do not fully understand their specific molecular functions in vivo [PMID 3157043]. putrescine and spermidine are found in all life forms, and spermine is found mostly in eukaryotes. putrescine can be formed either directly from L-ornithine by ornithine decarboxylase (ODC) (see putrescine biosynthesis III) or indirectly from L-arginine by arginine decarboxylase (ADC) (see putrescine biosynthesis I and putrescine biosynthesis II). While the ODC pathway was considered the only mammalian pathway for polyamine biosynthesis, recently the presence of the ADC pathway in mammals has been demonstrated [PMID 11804860, 14738999]. In higher plants the presence of both pathways has been known for some time [PMID 11537482]. In bacteria, both pathways are common, and are often found side by side in the same organism [PMID 3157043]. About This Pathway In the ODC pathway putrescine is generated in a single reaction from L-ornithine by the enzyme ornithine decarboxylase. L-ornithine can be decarboxylated into putrescine for two purposes - either anabolically, for the generation of putrescine as a polyamine on its own, or as a precursor of spermidine, or catabolically, as a carbon and nitrogen source. Catabolic L-ornithine degradation is illustrated in the pathway superpathway of ornithine degradation. Enteric bacteria possess two forms of ornithine decarboxylase, a biosynthetic (or constitutive) form (for example, ornithine decarboxylase, biosynthetic), apparently present in all strains of Escherichia coli, and a biodegradative (or inducible) form (for example, ornithine decarboxylase, degradative), which is present in only some strains of Escherichia coli [PMID 3157043, 1939141]. Other organisms, such as Pseudomonas aeruginosa appear to have only a single ornithine decarboxylase, which is regulated in a complex manner to ensure proper expression for both polyamine biosynthesis and catabolism. Biosynthetic ornithine decarboxylase is inhibited by both putrescine and spermidine, and is activated by GTP and other nucleotides [PMID 4370496]. A synthetic compound, difluoromethylornithine, is a very potent mechanism-based (suicide) irreversible inhibitor of most ornithine decarboxylases, which has attracted much attention [PMID 6421528]. Interestingly, the Escherichia coli K-12 enzyme is completely immune to this inhibitor [PMID 6800359]. The formation of putrescine by the catalytic action of ornithine decarboxylase in Saccharomyces cerevisiae has been determined utilizing null mutants of the encoding gene (Δspe1) which are unable to grow but can be rescued by addition of polyamines to the growth medium [PMID 7929015, 7492339]. The regulation of the ornithine decarboxylase activity in yeast has been proposed to occur via an antizyme-like mechanism which controls the degradation of the enzyme [PMID 11535806].
